Protein biosynthesis > mRNA quality control > NMD Nonsense-Mediated Decay > eRF1-eRF3 aberrant mRNA detection complex
Triticum turgidum, MapMan bin assignment (PLAZA 5.0)

Identifier: 17.3.2.1
Parent bin: Protein biosynthesis > mRNA quality control > NMD Nonsense-Mediated Decay
Child terms with annotated genes: Protein biosynthesis > mRNA quality control > NMD Nonsense-Mediated Decay > eRF1-eRF3 aberrant mRNA detection complex > component eRF1 (8); Protein biosynthesis > mRNA quality control > NMD Nonsense-Mediated Decay > eRF1-eRF3 aberrant mRNA detection complex > GTPase component eRF3 (2)

Protein biosynthesis > mRNA quality control > NMD Nonsense-Mediated Decay > eRF1-eRF3 aberrant mRNA detection complex > component eRF1 (8):
TRITD1Av1G151420, TRITD2Av1G068410, TRITD2Bv1G075300, TRITD3Av1G263310, TRITD3Av1G263320, TRITD3Bv1G257510, TRITD4Av1G195180, TRITD4Bv1G011310

Protein biosynthesis > mRNA quality control > NMD Nonsense-Mediated Decay > eRF1-eRF3 aberrant mRNA detection complex > GTPase component eRF3 (2):
TRITD2Av1G017950, TRITD2Bv1G024140
